Carbohydrate-active enzymes of one genome, by CAZy family (locus or protein name [GenBank protein]).
Glycoside Hydrolases (GH) in 8 proteins; GlycosylTransferases (GT) in 25 proteins; Carbohydrate Esterases (CE) in 1 proteins; Carbohydrate-Binding Modules (CBM) in 2 proteins

GH13 (1): PDI_0020 (fragment) [AEJ26340.1]
GH23 (3): PDI_2242 [AEJ28584.1]; PDI_0146 (fragment) [AEJ26466.1]; PDI_3180 (fragment) [AEJ29524.1]
GH25 (1): PDI_2413 (fragment) [AEJ28756.1]
GH103 (1): PDI_0798 (fragment) [AEJ27126.1]
GHnc (1): PDI_2427 [AEJ28771.1]
GT2 (5): PDI_1630 (fragment) [AEJ27967.1]; PDI_1420 (fragment) [AEJ27756.1]; PDI_1937 (fragment) [AEJ28275.1]; PDI_2598 (fragment) [AEJ28942.1]; PDI_3092 (fragment) [AEJ29436.1]
GT2+GT4 (1): PDI_2778 [AEJ29122.1]
GT2+GTnc (1): PDI_0773 [AEJ27101.1]
GT4 (6): PDI_1021 [AEJ27354.1]; PDI_1532 [AEJ27869.1]; PDI_1690 (fragment) [AEJ28027.1]; PDI_2057 (fragment) [AEJ28396.1]; PDI_2290 (fragment) [AEJ28632.1]; PDI_2802 (fragment) [AEJ29146.1]
GT5 (1): PDI_2628 (fragment) [AEJ28972.1]
GT8 (2): PDI_1377 [AEJ27713.1]; PDI_3160 (fragment) [AEJ29504.1]
GT35 (2): PDI_2266 (fragment) [AEJ28608.1]; PDI_3701 (fragment) [AEJ30047.1]
GT51 (3): PDI_2750 (fragment) [AEJ29094.1]; PDI_2866 (fragment) [AEJ29210.1]; PDI_3373 (fragment) [AEJ29718.1]
GT84 (1): PDI_0050 [AEJ26370.1]
GTnc (1): PDI_2804 (fragment) [AEJ29148.1]
CE4 (1): PDI_1567 [AEJ27904.1]
CBM48+GH13 (1): PDI_0347 (fragment) [AEJ26671.1]
CBM50 (1): PDI_1826 [AEJ28164.1]

The entry described above is Paracoccus denitrificans SD1.